acetoacetate degradation (to acetyl CoA)

Organism: Shewanella oneidensis MR-1
Source: SONE211586Cyc 22.5 (computationally predicted pathway/genome database)

Reactions in order:
1. acetyl-CoA + acetoacetate => acetate + acetoacetyl-CoA (EC 2.8.3.9; ACETOACETYL-COA-TRANSFER-RXN)
   enzyme: acetyl-CoA:acetoacetate-CoA transferase beta subunit LiuG, encoded by liuG (SO_1891); located in cytosol
   enzyme: acetyl-CoA:acetoacetate-CoA transferase alpha subunit LiuF, encoded by liuF (SO_1892); located in cytosol
2. acetoacetyl-CoA + coenzyme A <=> 2 acetyl-CoA (EC 2.3.1.9; ACETYL-COA-ACETYLTRANSFER-RXN)
   enzyme: acetyl-CoA acetyltransferase, encoded by ivdA (SO_1677); evidence: computational, PMID 15189570

Genes (3): liuG, liuF, ivdA

Identifier: ACETOACETATE-DEG-PWY
Pathway class: Fatty Acid and Lipid Degradation
Evidence: computational
